Organism: Desulfuribacillus stibiiarsenatis. Proteins placed by automatic annotation (unreviewed entries).

Sub-pathway: ppGpp from GTP
Step 1 of 2: GTP diphosphokinase (EC 2.7.6.5). Genes: BHU72_08700 (A0A1E5L3B2)
  GTP + ATP = guanosine 3'-diphosphate 5'-triphosphate + AMP [RHEA:22088]

Not placed at a step:
Other members. Genes: BHU72_05845 (A0A1E5L4P4)

Pathway: ppGpp biosynthesis (purine metabolism) in Desulfuribacillus stibiiarsenatis.
